CTP biosynthesis via de novo pathway in Gelidibacter gilvus

Class: Pyrimidine metabolism. Proteins placed by automatic annotation (unreviewed entries).

Sub-pathway: UDP from UMP (UMPK route)
Step 1 of 1: UMP kinase (EC 2.7.4.22). Genes: pyrH (ESZ48_00495, A0A4Q0XKY4)
  UMP + ATP = UDP + ADP [RHEA:24400]

Sub-pathway: CTP from UDP
Step 2 of 2: CTP synthase (glutamine hydrolyzing) (EC 6.3.4.2). Genes: pyrG (ESZ48_08045, A0A4V1LN34)
  UTP + L-glutamine + ATP + H2O = CTP + L-glutamate + ADP + phosphate + 2 H(+) [RHEA:26426]
  UTP + NH4(+) + ATP = CTP + ADP + phosphate + 2 H(+) [RHEA:16597]
  L-glutamine + H2O = L-glutamate + NH4(+) [RHEA:15889]
